A KEGG organism pathway
Organism: Latilactobacillus sakei subsp. sakei (Prokaryotes > Bacteria > Bacilli > Latilactobacillus)
Projected from a reference pathway through KEGG orthologs, so not all of it need apply to this organism.

Reaction sequence 1:
1) Dimethylallyl diphosphate + Isopentenyl diphosphate => Geranyl diphosphate. Dimethylallyl diphosphate + Isopentenyl diphosphate <=> Diphosphate + Geranyl diphosphate (R01658, EC 2.5.1.1). Catalysed by geranylgeranyl diphosphate synthase, type II: ispA (LCA_0679).
2) Geranyl diphosphate + Isopentenyl diphosphate => trans,trans-Farnesyl diphosphate. Geranyl diphosphate + Isopentenyl diphosphate <=> Diphosphate + trans,trans-Farnesyl diphosphate (R02003, EC 2.5.1.10). Catalysed by geranylgeranyl diphosphate synthase, type II: ispA.
3) trans,trans-Farnesyl diphosphate + Isopentenyl diphosphate => Geranylgeranyl diphosphate. trans,trans-Farnesyl diphosphate + Isopentenyl diphosphate <=> Diphosphate + Geranylgeranyl diphosphate (R02061, EC 2.5.1.29). Catalysed by geranylgeranyl diphosphate synthase, type II: ispA.

Reaction sequence 2 (genes listed for only part of it):
1) Acetyl-CoA <=> Acetoacetyl-CoA. 2 Acetyl-CoA <=> CoA + Acetoacetyl-CoA (R00238, EC 2.3.1.9). Catalysed by acetyl-CoA C-acetyltransferase: LCA_1486.
2) Acetoacetyl-CoA + Acetyl-CoA => (S)-3-Hydroxy-3-methylglutaryl-CoA. (S)-3-Hydroxy-3-methylglutaryl-CoA + CoA <=> Acetyl-CoA + H2O + Acetoacetyl-CoA (R01978, EC 2.3.3.10). Catalysed by hydroxymethylglutaryl-CoA synthase: mvaS (LCA_1484).
3) (S)-3-Hydroxy-3-methylglutaryl-CoA => (R)-Mevalonate. Reaction R02082. No gene is listed for this step.
4) (R)-Mevalonate => (R)-5-Phosphomevalonate. ATP + (R)-Mevalonate <=> ADP + (R)-5-Phosphomevalonate (R02245, EC 2.7.1.36). Catalysed by mevalonate kinase: mvaK1 (LCA_0908).
5) (R)-5-Phosphomevalonate => (R)-5-Diphosphomevalonate. ATP + (R)-5-Phosphomevalonate <=> ADP + (R)-5-Diphosphomevalonate (R03245, EC 2.7.4.2). Catalysed by phosphomevalonate kinase: mvaK2 (LCA_0906).
6) (R)-5-Diphosphomevalonate => Isopentenyl diphosphate. ATP + (R)-5-Diphosphomevalonate <=> ADP + Orthophosphate + Isopentenyl diphosphate + CO2 (R01121, EC 4.1.1.33). Catalysed by diphosphomevalonate decarboxylase: mvaD (LCA_0907).
7) Isopentenyl diphosphate <=> Dimethylallyl diphosphate (R01123, EC 5.3.3.2). Catalysed by isopentenyl-diphosphate Delta-isomerase: idi (LCA_0905).

Further reactions:
  (S)-3-Hydroxy-3-methylglutaryl-CoA <=> (R)-Mevalonate. (R)-Mevalonate + CoA + 2 NAD+ <=> (S)-3-Hydroxy-3-methylglutaryl-CoA + 2 NADH + 2 H+ (R02081, EC 1.1.1.88). Catalysed by hydroxymethylglutaryl-CoA reductase: mvaA (LCA_1485).
  4-(Cytidine 5'-diphospho)-2-C-methyl-D-erythritol => 2-Phospho-4-(cytidine 5'-diphospho)-2-C-methyl-D-erythritol. 4-(Cytidine 5'-diphospho)-2-C-methyl-D-erythritol + ATP <=> 2-Phospho-4-(cytidine 5'-diphospho)-2-C-methyl-D-erythritol + ADP (R05634, EC 2.7.1.148). Catalysed by 4-diphosphocytidyl-2-C-methyl-D-erythritol kinase: ispE (LCA_1652).
  trans,trans-Farnesyl diphosphate => di-trans,poly-cis-Undecaprenyl diphosphate. trans,trans-Farnesyl diphosphate + 8 Isopentenyl diphosphate <=> di-trans,poly-cis-Undecaprenyl diphosphate + 8 Diphosphate (R06447, EC 2.5.1.31). Catalysed by undecaprenyl diphosphate synthase: uppS (LCA_1260).

Name of this pathway: Terpenoid backbone biosynthesis - Latilactobacillus sakei subsp. sakei
KEGG pathway lsa00900
Class: Metabolism > Metabolism of terpenoids and polyketides

Terpenoids, also known as isoprenoids, are a large class of natural products consisting of isoprene (C5) units. There are two biosynthetic pathways, the mevalonate pathway and the non-mevalonate pathway or the MEP/DOXP pathway, for the terpenoid building blocks: isopentenyl diphosphate (IPP) and dimethylallyl diphosphate (DMAPP). The action of prenyltransferases then generates higher-order building blocks: geranyl diphosphate (GPP), farsenyl diphosphate (FPP), and geranylgeranyl diphosphate (GGPP), which are the precursors of monoterpenoids (C10), sesquiterpenoids (C15), and diterpenoids (C20), respectively. Condensation of these building blocks gives rise to the precursors of sterols (C30) and carotenoids (C40). The MEP/DOXP pathway is absent in higher animals and fungi, but in green plants the MEP/DOXP and mevalonate pathways co-exist in separate cellular compartments. The MEP/DOXP pathway, operating in the plastids, is responsible for the formation of essential oil monoterpenes and linalyl acetate, some sesquiterpenes, diterpenes, and carotenoids and phytol. The mevalonate pathway, operating in the cytosol, gives rise to triterpenes, sterols, and most sesquiterpenes.

Modules complete in this genome:
  C10-C20 isoprenoid biosynthesis, bacteria (M00364)
